Organism: Olpidium bornovanus. Proteins placed by automatic annotation (unreviewed entries).

Sub-pathway: 5-amino-1-(5-phospho-D-ribosyl)imidazole-4-carboxylate from 5-amino-1-(5-phospho-D-ribosyl)imidazole (carboxylase route)
Step 1 of 1: phosphoribosylaminoimidazole carboxylase (EC 4.1.1.21). Genes: BJ554DRAFT_7236 (A0A8H7ZWD9)
  5-amino-1-(5-phospho-D-ribosyl)imidazole-4-carboxylate + H(+) = 5-amino-1-(5-phospho-beta-D-ribosyl)imidazole + CO2 [RHEA:10792]

Sub-pathway: N(1)-(5-phospho-D-ribosyl)glycinamide from 5-phospho-alpha-D-ribose 1-diphosphate
Step 1 of 2: amidophosphoribosyltransferase (EC 2.4.2.14). Genes: BJ554DRAFT_6353 (A0A8H8DKR8)
  5-phospho-beta-D-ribosylamine + L-glutamate + diphosphate = 5-phospho-alpha-D-ribose 1-diphosphate + L-glutamine + H2O [RHEA:14905]

Not placed at a step:
Other members. Genes: BJ554DRAFT_1608 (A0A8H8DHK5)

Pathway: IMP biosynthesis via de novo pathway (purine metabolism) in Olpidium bornovanus.
